A KEGG organism pathway
Organism: Spongiibacter sp. IMCC21906 (Prokaryotes > Bacteria > other Gammaproteobacteria > Spongiibacter)
Derived from the reference map by orthology, which does not show that the pathway is active here.

[Reactions]
- 3-Oxo-OPC8-CoA => OPC6-CoA. OPC6-CoA + Acetyl-CoA <=> CoA + 3-Oxo-OPC8-CoA (R07891, EC 2.3.1.16). Catalysed by acetyl-CoA acyltransferase: IMCC21906_02145, IMCC21906_01420.
- 3-Oxo-OPC6-CoA => OPC4-CoA. OPC4-CoA + Acetyl-CoA <=> CoA + 3-Oxo-OPC6-CoA (R07895, EC 2.3.1.16). Catalysed by acetyl-CoA acyltransferase: IMCC21906_02145, IMCC21906_01420.
- 3-Oxo-OPC4-CoA => (+)-7-Isojasmonic acid CoA. (+)-7-Isojasmonic acid CoA + Acetyl-CoA <=> CoA + 3-Oxo-OPC4-CoA (R07899, EC 2.3.1.16). Catalysed by acetyl-CoA acyltransferase: IMCC21906_02145, IMCC21906_01420.
- Phosphatidylcholine => (9Z,12Z,15Z)-Octadecatrienoic acid. Phosphatidylcholine + H2O <=> 1-Acyl-sn-glycero-3-phosphocholine + (9Z,12Z,15Z)-Octadecatrienoic acid (R07859, EC 3.1.1.4). Catalysed by phospholipase A1/A2: IMCC21906_01267; TAG lipase / steryl ester hydrolase / phospholipase A2 / LPA acyltransferase: IMCC21906_01023, IMCC21906_01799, IMCC21906_01390.
- Phosphatidylcholine => (9Z,12Z,15Z)-Octadecatrienoic acid. Phosphatidylcholine + H2O <=> 2-Acyl-sn-glycero-3-phosphocholine + (9Z,12Z,15Z)-Octadecatrienoic acid (R07860, EC 3.1.1.32). Catalysed by phospholipase A1/A2: IMCC21906_01267.

[Compounds on the reference map, across all species]
Phosphatidylcholine; (9S,13S,15Z)-12-Oxophyto-10,15-dienoate; (9Z,15Z)-(13S)-12,13-Epoxyoctadeca-9,11,15-trienoic acid; (9S,13S,15Z)-12-Oxo-10,11-dihydrophyto-15-enoate; 13(S)-HPOT; (9Z,12Z,15Z)-Octadecatrienoic acid; (-)-Jasmonic acid; 3-Hexenol; Methyl jasmonate; Stearidonic acid; Traumatic acid; Traumatin; 3-Hexenal; 12-Oxo-9(Z)-dodecenoic acid; 13(S)-HOT; (+)-7-Isojasmonic acid; (+)-7-Isomethyljasmonate; Etherolenic acid; Colnelenic acid; 9(S)-HPOT; 9-Oxononanoic acid; 3,6-Nonadienal; 9,10-EOT; 10-OPDA; 9(S)-HOT; OPC8-CoA; trans-2-Enoyl-OPC8-CoA; 3-Oxo-OPC8-CoA; OPC6-CoA; trans-2-Enoyl-OPC6-CoA; 3-Oxo-OPC6-CoA; OPC4-CoA; trans-2-Enoyl-OPC4-CoA; 3-Oxo-OPC4-CoA; (+)-7-Isojasmonic acid CoA; 2(R)-HPOT; 2(R)-HOT; Heptadecatrienal; Norlinolenic acid; Volicitin; 17-Hydroxylinolenic acid; (3Z)-Hex-3-en-1-yl acetate; 9-Hydroxy-12-oxo-10(E),15(Z)-octadecadienoic acid; 9-Hydroxy-12-oxo-15(Z)-octadecenoic acid

Name of this pathway: alpha-Linolenic acid metabolism - Spongiibacter sp. IMCC21906
KEGG pathway spoi00592
Class: Metabolism > Lipid metabolism
